CMP-3-deoxy-D-manno-octulosonate biosynthesis in Aquaticitalea lipolytica

Class: Nucleotide-sugar biosynthesis. Proteins placed by automatic annotation (unreviewed entries).

Sub-pathway: CMP-3-deoxy-D-manno-octulosonate from 3-deoxy-D-manno-octulosonate and CTP
Step 1 of 1: 3-deoxy-manno-octulosonate cytidylyltransferase (EC 2.7.7.38). Genes: kdsB (GCM10011531_27960, A0A8J2XAT3)
  3-deoxy-alpha-D-manno-oct-2-ulosonate + CTP = CMP-3-deoxy-beta-D-manno-octulosonate + diphosphate [RHEA:23448]
